A KEGG organism pathway
Organism: Shewanella cyperi (Prokaryotes > Bacteria > other Gammaproteobacteria > Shewanella)
The steps and any description are KEGG's general ones. This genome's genes are matched to them by orthology.
Only part of this genome's gene assignments is listed here.

Reactions
- UDP-glucose <=> UDP-glucuronate. UDP-glucose + H2O + 2 NAD+ <=> UDP-glucuronate + 2 NADH + 2 H+ (R00286, EC 1.1.1.22). Catalysed by UDPglucose 6-dehydrogenase: JYB88_11595.
- D-Glucose 1-phosphate => UDP-glucose. UTP + D-Glucose 1-phosphate <=> Diphosphate + UDP-glucose (R00289, EC 2.7.7.9). Catalysed by UTP--glucose-1-phosphate uridylyltransferase: galU (JYB88_11540), galU (JYB88_11610).
- D-Ribulose 5-phosphate <=> D-Xylulose 5-phosphate (R01529, EC 5.1.3.1). Catalysed by ribulose-phosphate 3-epimerase: rpe (JYB88_17000).

The pathway described above: Pentose and glucuronate interconversions - Shewanella cyperi
KEGG pathway scyp00040
Class: Metabolism > Carbohydrate metabolism
